Pathway: Other glycan degradation - Brevibacillus aydinogluensis
KEGG pathway bayd00511
Organism: Brevibacillus aydinogluensis (Prokaryotes > Bacteria > Bacilli > Brevibacillus)
Genes are placed on KEGG's reference pathway by orthology. The organism may not use every step.
Only part of this genome's gene assignments is listed here.
Class: Metabolism > Glycan biosynthesis and metabolism

Genes:
  BSPP4475_15275: Beta-N-acetylhexosaminidase [K12373; EC 3.2.1.52]
